L-isoleucine biosynthesis in Croceicoccus naphthovorans

Class: Amino-acid biosynthesis. Proteins placed by automatic annotation (unreviewed entries).

Sub-pathway: L-isoleucine from 2-oxobutanoate
Step 1 of 4: acetolactate synthase (EC 2.2.1.6). Genes: AB433_06840 (A0A0G3XDY9), AB433_06835 (A0A0G3XGL8)
  2 pyruvate + H(+) = (2S)-2-acetolactate + CO2 [RHEA:25249]
Step 2 of 4: ketol-acid reductoisomerase (NADP(+)) (EC 1.1.1.86); ketol-acid reductoisomerase [NAD(P)(+)] (EC 1.1.1.383). Genes: ilvC (AB433_06830, A0A0G3XHA8)
  (2R)-2,3-dihydroxy-3-methylbutanoate + NADP(+) = (2S)-2-acetolactate + NADPH + H(+) [RHEA:22068]
  (2R,3R)-2,3-dihydroxy-3-methylpentanoate + NADP(+) = (S)-2-ethyl-2-hydroxy-3-oxobutanoate + NADPH + H(+) [RHEA:13493]
Step 3 of 4: dihydroxy-acid dehydratase (EC 4.2.1.9). Genes: ilvD (AB433_11460, A0A0G3XGV8)
  (2R)-2,3-dihydroxy-3-methylbutanoate = 3-methyl-2-oxobutanoate + H2O [RHEA:24809]
  (2R,3R)-2,3-dihydroxy-3-methylpentanoate = (S)-3-methyl-2-oxopentanoate + H2O [RHEA:27694]
Step 4 of 4: branched-chain-amino-acid transaminase (EC 2.6.1.42). Genes: AB433_12325 (A0A0G3XGE3)
  L-valine + 2-oxoglutarate = 3-methyl-2-oxobutanoate + L-glutamate [RHEA:24813]
  L-isoleucine + 2-oxoglutarate = (S)-3-methyl-2-oxopentanoate + L-glutamate [RHEA:24801]
  L-leucine + 2-oxoglutarate = 4-methyl-2-oxopentanoate + L-glutamate [RHEA:18321]
